Fatty acid beta-oxidation in Tumebacillus avium

Class: Lipid metabolism. Proteins placed by automatic annotation (unreviewed entries).

Member: 3-hydroxyacyl-CoA dehydrogenase (EC 1.1.1.35). Genes: CBW65_12315 (A0A1Y0INX9)
  a (3S)-3-hydroxyacyl-CoA + NAD(+) = a 3-oxoacyl-CoA + NADH + H(+) [RHEA:22432]
